# Vesicle trafficking > SNARE target membrane recognition and fusion complexes > maintenance and regulation

Organism: Chondrus crispus
Source: MapMan bin assignment (Mercator4 X4, Ensembl Plants 39)

Vesicle trafficking > SNARE target membrane recognition and fusion complexes > maintenance and regulation > VPS45 regulator protein (1):
CHC_T00003771001

Identifier: 22.8.7
Parent bin: Vesicle trafficking > SNARE target membrane recognition and fusion complexes
Child terms with annotated genes: Vesicle trafficking > SNARE target membrane recognition and fusion complexes > maintenance and regulation > VPS45 regulator protein (1)
